MapMan bin: Protein biosynthesis > ribosome biogenesis > large ribosomal subunit (LSU) > LSU proteome > component RPL29
Species: Salvia bowleyana
Database: MapMan bin assignment (PLAZA 5.0)
Identifier: 17.1.2.1.30
Parent bin: Protein biosynthesis > ribosome biogenesis > large ribosomal subunit (LSU) > LSU proteome

Genes assigned to this bin (2):
- SalBow5G3956
- SalBow5G1138
